Glycerophospholipid metabolism in Marinobacter vinifirmus

Class: Membrane lipid metabolism. Proteins placed by automatic annotation (unreviewed entries).

Member: glycerol-3-phosphate dehydrogenase [NAD(P)(+)] (EC 1.1.1.94); glycerol-3-phosphate dehydrogenase (NAD(+)) (EC 1.1.1.8). Genes: gpsA (B9Q17_03085, A0A259W3I5)
  sn-glycerol 3-phosphate + NAD(+) = dihydroxyacetone phosphate + NADH + H(+) [RHEA:11092]
  sn-glycerol 3-phosphate + NADP(+) = dihydroxyacetone phosphate + NADPH + H(+) [RHEA:11096]
